One carbon pool by folate in Salinarchaeum sp. Harcht-Bsk1
Subsystem of KBase model GCF_000403645.1, a genome-scale metabolic model of Salinarchaeum sp. Harcht-Bsk1. It holds 5 reactions and 4 genes.
The model file names no subsystems; reactions are grouped by the subsystem or pathway that their identifiers have in BiGG, VMH, KEGG or MetaCyc, so a group may be only a fragment of its pathway.

1. 5,10-methylenetetrahydrofolate:NADP+ oxidoreductase, EC 1.5.1.5
   NADP + 5-10-Methylenetetrahydrofolate <=> NADPH + 5-10-Methenyltetrahydrofolate  (cytosol)
   Genes: folD

2. 5,10-Methenyltetrahydrofolate 5-hydrolase(decyclizing), EC 3.5.4.9
   H2O + 5-10-Methenyltetrahydrofolate <=> H+ + 10-Formyltetrahydrofolate  (cytosol)
   Genes: folD

3. 5,6,7,8-Tetrahydrofolate:NADP+ oxidoreductase, EC 1.5.1.3
   NADP + Tetrahydrofolate <=> NADPH + H+ + Dihydrofolate  (cytosol)
   Genes: (L593_RS02745 and L593_RS05395) or folP

4. Dihydrofolate:NADP+ oxidoreductase, EC 1.5.1.3
   NADP + Dihydrofolate <=> NADPH + H+ + Folate  (cytosol)
   Genes: (L593_RS02745 and L593_RS05395) or folP

5. 5-methyltetrahydrofolate:NAD+ oxidoreductase, EC 1.5.1.20
   NADH + H+ + 5-10-Methylenetetrahydrofolate => NAD + 5-Methyltetrahydrofolate  (cytosol)